Organism: Bombycilla garrulus. Proteins placed by automatic annotation (unreviewed entries).

Sub-pathway: (R)-mevalonate from acetyl-CoA
Step 2 of 3: hydroxymethylglutaryl-CoA synthase (EC 2.3.3.10). Genes: Hmgcs2 (BOMGAR_R12277, A0A7L1MDS7), Hmgcs1 (BOMGAR_R04211, A0A7L1MRK0)
  acetoacetyl-CoA + acetyl-CoA + H2O = (3S)-3-hydroxy-3-methylglutaryl-CoA + CoA + H(+) [RHEA:10188]

Pathway: (R)-mevalonate biosynthesis (metabolic intermediate biosynthesis) in Bombycilla garrulus.
